One subsystem of EMBL GEMs Listeria weihenstephanensis FSL R9 0317, a genome-scale metabolic model of Listeria weihenstephanensis FSL R9 0317: 22 reactions and 32 genes.
The model file names no subsystems; reactions are grouped by the subsystem or pathway that their identifiers have in BiGG, VMH, KEGG or MetaCyc, so a group may be only a fragment of its pathway.

1. Alcohol dehydrogenase (ethanol, NADP), EC 1.1.1.1, 1.1.1.184, 1.1.1.2
   Ethanol + NADP+ <-> Acetaldehyde + H+ + NADPH  (cytosol)
   Genes: WP_036063154.1

2. Enolase, EC 4.2.1.11
   D-Glycerate 2-phosphate <-> H2O + Phosphoenolpyruvate  (cytosol)
   Genes: WP_036063537.1

3. Glycine-cleavage complex, EC 1.8.1.4
   NAD+ + Dihydrolipolprotein -> H+ + NADH + Lipoylprotein  (cytosol)
   Genes: WP_036063352.1

4. L-lactate dehydrogenase, EC 1.1.1.27
   L-Lactate + NAD+ <-> H+ + NADH + Pyruvate  (cytosol)
   Genes: WP_036059046.1 or WP_036061591.1 or WP_036062023.1

5. Pyruvate dehydrogenase, EC 2.3.1.12
   CoA + NAD+ + Pyruvate -> Acetyl-CoA + CO2 + NADH  (cytosol)
   Genes: (WP_036063350.1 and WP_036063351.1 and WP_036063352.1) or (WP_036063349.1 and WP_036063350.1 and WP_036063351.1 and WP_036063352.1)

6. Phosphoenolpyruvate synthase, EC 2.7.9.2
   ATP + H2O + Pyruvate -> AMP + 2 H+ + Phosphoenolpyruvate + Phosphate  (cytosol)
   Genes: WP_036060194.1

7. Phosphoglycerate mutase, EC 5.4.2.12
   D-Glycerate 2-phosphate <-> 3-Phospho-D-glycerate  (cytosol)
   Genes: WP_036058948.1 or WP_036059396.1 or WP_036062800.1

8. Phosphoglycerate kinase, EC 2.7.2.3
   3-Phospho-D-glycerate + ATP <-> 3-Phospho-D-glyceroyl phosphate + ADP  (cytosol)
   Genes: WP_036063542.1

9. Glyceraldehyde-3-phosphate dehydrogenase (NAD(P)+) (phosphorylating), EC 1.2.1.59
   3-Phospho-D-glyceroyl phosphate + H+ + NADPH -> Glyceraldehyde 3-phosphate + NADP+ + Phosphate  (cytosol)

10. Fructose 6-phosphate aldolase, EC 4.1.2
   D-Fructose 6-phosphate <-> Dihydroxyacetone + Glyceraldehyde 3-phosphate  (cytosol)
   Genes: WP_036060419.1

11. Fructose-bisphosphate aldolase, EC 4.1.2.13
   D-Fructose 1,6-bisphosphate <-> Dihydroxyacetone phosphate + Glyceraldehyde 3-phosphate  (cytosol)
   Genes: WP_036059367.1 or WP_036060357.1

12. Triose-phosphate isomerase, EC 5.3.1.1
   Dihydroxyacetone phosphate <-> Glyceraldehyde 3-phosphate  (cytosol)
   Genes: WP_036063540.1

13. Fructose-bisphosphatase, EC 3.1.3.11
   D-Fructose 1,6-bisphosphate + H2O -> D-Fructose 6-phosphate + Phosphate  (cytosol)
   Genes: WP_036063261.1

14. Phosphofructokinase, EC 2.7.1.11
   ATP + D-Fructose 6-phosphate -> ADP + D-Fructose 1,6-bisphosphate + H+  (cytosol)
   Genes: WP_036061678.1

15. Glucose-6-phosphate isomerase, EC 5.3.1.9
   D-Glucose 6-phosphate <-> D-Fructose 6-phosphate  (cytosol)
   Genes: WP_036063582.1

16. Glucose-6-phosphate phosphatase, EC 3.1.3.9
   D-Glucose 6-phosphate + H2O -> D-Glucose + Phosphate  (cytosol)
   Genes: WP_036059188.1

17. Hexokinase (D-glucose:ATP), EC 2.7.1.2
   ATP + D-Glucose -> ADP + D-Glucose 6-phosphate + H+  (cytosol)
   Genes: WP_036060723.1 or WP_036060733.1 or WP_036062391.1

18. 1,4-alpha-glucan branching enzyme (glycogen -> bglycogen), EC 2.4.1.18
   Glycogen -> Branching glycogen  (cytosol)
   Genes: WP_036063066.1

19. Glycogen debranching enzyme (bglycogen -> glycogen), EC 2.4.1.18
   Branching glycogen -> Glycogen  (cytosol)

20. Glycogen phosphorylase
   Glycogen + Phosphate -> D-Glucose 1-phosphate  (cytosol)
   Genes: WP_036063045.1 or WP_036063066.1

21. Glucose-1-phosphate adenylyltransferase, EC 2.7.7.27
   ATP + D-Glucose 1-phosphate + H+ -> ADPglucose + Diphosphate  (cytosol)
   Genes: WP_036063040.1 or WP_036063041.1 or WP_036063394.1

22. Glycogen synthase (ADPGlc), EC 2.4.1.21
   ADPglucose -> ADP + Glycogen + H+  (cytosol)
   Genes: WP_036063043.1 or WP_051492853.1

Genes: WP_036063154.1, WP_036063537.1, WP_036060419.1, WP_036059367.1, WP_036060357.1, WP_036063261.1, WP_036059188.1, WP_036063352.1, WP_036063066.1, WP_036063045.1, WP_036063043.1, WP_051492853.1, WP_036063040.1, WP_036063041.1, WP_036063394.1, WP_036060723.1, WP_036060733.1, WP_036062391.1, WP_036059046.1, WP_036061591.1, WP_036062023.1, WP_036063350.1, WP_036063351.1, WP_036063349.1, WP_036061678.1, WP_036063582.1, WP_036063542.1, WP_036058948.1, WP_036059396.1, WP_036062800.1, WP_036060194.1, WP_036063540.1

Subsystem: Glycolysis / Gluconeogenesis